Biotin biosynthesis in Thermincola carboxydiphila JR

Class: Cofactor biosynthesis. Proteins placed by automatic annotation (unreviewed entries).

Sub-pathway: biotin from 7,8-diaminononanoate
Step 1 of 2. Genes: TherJR_0415 (D5XAK0)
  (7R,8S)-8-amino-7-(carboxyamino)nonanoate + ATP = (4R,5S)-dethiobiotin + ADP + phosphate + H(+) [RHEA:63684]
Step 2 of 2: biotin synthase (EC 2.8.1.6). Genes: bioB (TherJR_0016, D5X8D3)
  (4R,5S)-dethiobiotin + (sulfur carrier)-SH + 2 reduced [2Fe-2S]-[ferredoxin] + 2 S-adenosyl-L-methionine = (sulfur carrier)-H + biotin + 2 5'-deoxyadenosine + 2 L-methionine + 2 oxidized [2Fe-2S]-[ferredoxin] [RHEA:22060]
